# Peptidoglycan biosynthesis - Kroppenstedtia pulmonis
KEGG pathway kpul00550
Organism: Kroppenstedtia pulmonis (Prokaryotes > Bacteria > Bacilli > Kroppenstedtia)
Projected from a reference pathway through KEGG orthologs, so not all of it need apply to this organism.
Only part of this genome's gene assignments is listed here.
Class: Metabolism > Glycan biosynthesis and metabolism

Peptidoglycan is a macromolecule made of long aminosugar strands cross-linked by short peptides. It forms the cell wall in bacteria surrounding the cytoplasmic membrane. The glycan strands are typically comprised of repeating N-acetylglucosamine (GlcNAc) and N-acetylmuramic acid (MurNAc) disaccharides. Each MurNAc is linked to a peptide of three to five amino acid residues. Disaccharide subunits are first assembled on the cytoplasmic side of the bacterial membrane on a polyisoprenoid anchor (lipid I and II). Polymerization of disaccharide subunits by transglycosylases and cross-linking of glycan strands by transpeptidases occur on the other side of the membrane. Bacterial cell wall biosynthesis inhibitors form a major class of antibiotics.

Reactions
* UDP-N-acetyl-alpha-D-glucosamine => UDP-N-acetyl-3-(1-carboxyvinyl)-D-glucosamine. Phosphoenolpyruvate + UDP-N-acetyl-alpha-D-glucosamine <=> UDP-N-acetyl-3-(1-carboxyvinyl)-D-glucosamine + Orthophosphate (R00660, EC 2.5.1.7). Catalysed by UDP-N-acetylglucosamine 1-carboxyvinyltransferase: murA (GXN76_15405), GXN76_15650.
* UDP-N-acetyl-3-(1-carboxyvinyl)-D-glucosamine => UDP-N-acetylmuramate. UDP-N-acetylmuramate + NAD+ <=> UDP-N-acetyl-3-(1-carboxyvinyl)-D-glucosamine + NADH + H+ (R03191, EC 1.3.1.98). Catalysed by UDP-N-acetylmuramate dehydrogenase: murB (GXN76_09965).
* UDP-N-acetylmuramate => UDP-N-acetylmuramoyl-L-alanine. ATP + UDP-N-acetylmuramate + L-Alanine <=> ADP + Orthophosphate + UDP-N-acetylmuramoyl-L-alanine (R03193, EC 6.3.2.8). Catalysed by UDP-N-acetylmuramate--alanine ligase: GXN76_06095.
* UDP-N-acetylmuramoyl-L-alanine => UDP-N-acetylmuramoyl-L-alanyl-D-glutamate. ATP + UDP-N-acetylmuramoyl-L-alanine + D-Glutamate <=> ADP + Orthophosphate + UDP-N-acetylmuramoyl-L-alanyl-D-glutamate (R02783, EC 6.3.2.9). Catalysed by UDP-N-acetylmuramoylalanine--D-glutamate ligase: GXN76_09980.
* UDP-N-acetylmuramoyl-L-alanyl-gamma-D-glutamyl-L-lysine + D-Alanyl-D-alanine => UDPMurNAc(oyl-L-Ala-D-gamma-Glu-L-Lys-D-Ala-D-Ala). ATP + UDP-N-acetylmuramoyl-L-alanyl-gamma-D-glutamyl-L-lysine + D-Alanyl-D-alanine <=> ADP + Orthophosphate + UDPMurNAc(oyl-L-Ala-D-gamma-Glu-L-Lys-D-Ala-D-Ala) (R04573, EC 6.3.2.10). Catalysed by UDP-N-acetylmuramoyl-tripeptide--D-alanyl-D-alanine ligase: GXN76_08080, GXN76_08210.
* UDPMurNAc(oyl-L-Ala-D-gamma-Glu-L-Lys-D-Ala-D-Ala) + di-trans,poly-cis-Undecaprenyl phosphate => MurAc(oyl-L-Ala-D-gamma-Glu-L-Lys-D-Ala-D-Ala)-diphospho-undecaprenol. UDPMurNAc(oyl-L-Ala-D-gamma-Glu-L-Lys-D-Ala-D-Ala) + di-trans,poly-cis-Undecaprenyl phosphate <=> UMP + MurAc(oyl-L-Ala-D-gamma-Glu-L-Lys-D-Ala-D-Ala)-diphospho-undecaprenol (R05629, EC 2.7.8.13). Catalysed by phospho-N-acetylmuramoyl-pentapeptide-transferase: GXN76_09985.
* MurAc(oyl-L-Ala-D-gamma-Glu-L-Lys-D-Ala-D-Ala)-diphospho-undecaprenol => Undecaprenyl-diphospho-N-acetylmuramoyl-(N-acetylglucosamine)-L-alanyl-gamma-D-glutamyl-L-lysyl-D-alanyl-D-alanine. MurAc(oyl-L-Ala-D-gamma-Glu-L-Lys-D-Ala-D-Ala)-diphospho-undecaprenol + UDP-N-acetyl-alpha-D-glucosamine <=> Undecaprenyl-diphospho-N-acetylmuramoyl-(N-acetylglucosamine)-L-alanyl-gamma-D-glutamyl-L-lysyl-D-alanyl-D-alanine + UDP (R05662, EC 2.4.1.227). Catalysed by UDP-N-acetylglucosamine--N-acetylmuramyl-(pentapeptide) pyrophosphoryl-undecaprenol N-acetylglucosamine transferase: murG (GXN76_09970).
* UDP-N-acetylmuramoyl-L-alanyl-gamma-D-glutamyl-meso-2,6-diaminopimelate + D-Alanyl-D-alanine => UDP-N-acetylmuramoyl-L-alanyl-D-glutamyl-6-carboxy-L-lysyl-D-alanyl-D-alanine. ATP + UDP-N-acetylmuramoyl-L-alanyl-gamma-D-glutamyl-meso-2,6-diaminopimelate + D-Alanyl-D-alanine <=> ADP + Orthophosphate + UDP-N-acetylmuramoyl-L-alanyl-D-glutamyl-6-carboxy-L-lysyl-D-alanyl-D-alanine (R04617, EC 6.3.2.10). Catalysed by UDP-N-acetylmuramoyl-tripeptide--D-alanyl-D-alanine ligase: GXN76_08080, GXN76_08210.
* UDP-N-acetylmuramoyl-L-alanyl-D-glutamyl-6-carboxy-L-lysyl-D-alanyl-D-alanine + di-trans,poly-cis-Undecaprenyl phosphate => Undecaprenyl-diphospho-N-acetylmuramoyl-L-alanyl-D-glutamyl-meso-2,6-diaminopimeloyl-D-alanyl-D-alanine. UDP-N-acetylmuramoyl-L-alanyl-D-glutamyl-6-carboxy-L-lysyl-D-alanyl-D-alanine + di-trans,poly-cis-Undecaprenyl phosphate <=> UMP + Undecaprenyl-diphospho-N-acetylmuramoyl-L-alanyl-D-glutamyl-meso-2,6-diaminopimeloyl-D-alanyl-D-alanine (R05630, EC 2.7.8.13). Catalysed by phospho-N-acetylmuramoyl-pentapeptide-transferase: GXN76_09985.
* Undecaprenyl-diphospho-N-acetylmuramoyl-L-alanyl-D-glutamyl-meso-2,6-diaminopimeloyl-D-alanyl-D-alanine => Undecaprenyl-diphospho-N-acetylmuramoyl-(N-acetylglucosamine)-L-alanyl-D-glutamyl-meso-2,6-diaminopimeloyl-D-alanyl-D-alanine. Undecaprenyl-diphospho-N-acetylmuramoyl-L-alanyl-D-glutamyl-meso-2,6-diaminopimeloyl-D-alanyl-D-alanine + UDP-N-acetyl-alpha-D-glucosamine <=> Undecaprenyl-diphospho-N-acetylmuramoyl-(N-acetylglucosamine)-L-alanyl-D-glutamyl-meso-2,6-diaminopimeloyl-D-alanyl-D-alanine + UDP (R05032, EC 2.4.1.227). Catalysed by UDP-N-acetylglucosamine--N-acetylmuramyl-(pentapeptide) pyrophosphoryl-undecaprenol N-acetylglucosamine transferase: murG.
* UDP-N-acetyl-3-(1-carboxyvinyl)-D-glucosamine => UDP-N-acetylmuramate. UDP-N-acetylmuramate + NADP+ <=> UDP-N-acetyl-3-(1-carboxyvinyl)-D-glucosamine + NADPH + H+ (R03192, EC 1.3.1.98). Catalysed by UDP-N-acetylmuramate dehydrogenase: murB.
* trans,trans-Farnesyl diphosphate => di-trans,poly-cis-Undecaprenyl diphosphate. trans,trans-Farnesyl diphosphate + 8 Isopentenyl diphosphate <=> di-trans,poly-cis-Undecaprenyl diphosphate + 8 Diphosphate (R06447, EC 2.5.1.31). Catalysed by undecaprenyl diphosphate synthase: GXN76_08830.
* di-trans,poly-cis-Undecaprenyl diphosphate => di-trans,poly-cis-Undecaprenyl phosphate. di-trans,poly-cis-Undecaprenyl diphosphate + H2O <=> di-trans,poly-cis-Undecaprenyl phosphate + Orthophosphate (R05627, EC 3.6.1.27). Catalysed by undecaprenyl-diphosphatase: GXN76_03265; undecaprenyl-diphosphatase: GXN76_08940, GXN76_12875.

Other genes on the map
* spoVE (GXN76_09975): peptidoglycan glycosyltransferase [K03588; EC 2.4.99.28]
* ftsW (GXN76_10810): peptidoglycan glycosyltransferase [K03588; EC 2.4.99.28]
* GXN76_11190: penicillin-binding protein [K03693]
* GXN76_07150: penicillin-binding protein [K04478; EC 2.4.99.28]
* rodA (GXN76_10805): peptidoglycan glycosyltransferase [K05837; EC 2.4.99.28]
* GXN76_07110: D-alanyl-D-alanine carboxypeptidase [K07258; EC 3.4.16.4]
* dacB (GXN76_06515): serine-type D-Ala-D-Ala carboxypeptidase/endopeptidase (penicillin-binding protein 4) [K07259; EC 3.4.16.4, 3.4.21.-]
* dacB (GXN76_10770): serine-type D-Ala-D-Ala carboxypeptidase/endopeptidase (penicillin-binding protein 4) [K07259; EC 3.4.16.4, 3.4.21.-]
* GXN76_11370: M15 family metallopeptidase [K07260; EC 3.4.17.14]
* GXN76_10000: stage V sporulation protein D [K08384]
* GXN76_14040: PBP1A family penicillin-binding protein [K12555; EC 2.4.99.28, 3.4.16.4]
